1-deoxy-D-xylulose 5-phosphate biosynthesis in Lactococcus cremoris subsp. cremoris MG1363

Class: Metabolic intermediate biosynthesis. Proteins placed by automatic annotation (unreviewed entries).

Other members. Genes: dxsB (llmg_0749, A2RJA1)
